2060066.9 (emmamglass/ProbioticsAndWomensHealth): Glycerophospholipid metabolism
Organism: Chimaeribacter arupi
21 reactions and 19 genes.
The model file names no subsystems; reactions are grouped by the subsystem or pathway that their identifiers have in BiGG, VMH, KEGG or MetaCyc, so a group may be only a fragment of its pathway.
Gene identifiers with a prefix, such as slq:M495_01045, appear to be sequence matches in KEGG and can belong to other species.

- Glycerophosphoethanolamine + H2O → Glycerol-3-phosphate + Aminoethanol + H+ in the cytosol. Glycerophosphodiester phosphodiesterase (Glycerophosphoethanolamine) (EC 3.1.4.2, 3.1.4.46), encoded by slq:M495_01045 or pcaf:DSC91_004927.
- CDP-diacylglycerol + Glycerol-3-phosphate ⇌ CMP + H+ + Phosphatidylglycerophosphate in the cytosol. CDPdiacylglycerol:sn-glycerol-3-phosphate 3-phosphatidyltransferase (EC 2.7.8.5), encoded by eame:GXP68_07410.
- Phosphatidylglycerophosphate + H2O ⇌ Phosphatidylglycerol + Phosphate in the cytosol. Phosphatidylglycerophosphate phosphohydrolase (EC 3.1.3.27), encoded by srr:SerAS9_2647 or eame:GXP68_04470 or eame:GXP68_04185.
- 2 Phosphatidylglycerol ⇌ Cardiolipin + Glycerol in the cytosol. cardiolipin synthase (EC 2.7.8.-), encoded by smar:SM39_2167 or xph:XppCFBP6546_13635 or msao:MYCSP_10250.
- FAD + Glycerol-3-phosphate ⇌ Glycerone-phosphate + FADH2 in the cytosol. RXN-6841 (EC 1.1.5.3, 1.1.99.5), encoded by smaf:D781_4357.
- NAD + Glycerol-3-phosphate ⇌ NADH + H+ + Glycerone-phosphate in the cytosol. 1.1.1.8-RXN (EC 1.1.1.94), encoded by smar:SM39_4566.
- NADP + Glycerol-3-phosphate ⇌ NADPH + H+ + Glycerone-phosphate in the cytosol. Glycerol-3-Phosphate Dehydrogenase (Nad(P)+)-(Nadp) (EC 1.1.1.94), encoded by smar:SM39_4566.
- H2O + Phosphatidylethanolamine ⇌ H+ + Aminoethanol + 1,2-diacyl-sn-glycerol 3-phosphate in the cytosol. Phosphatidylethanolamine phosphatidohydrolase (EC 3.1.4.4), encoded by xtn:FD63_09840.
- H2O + CDP-diacylglycerol ⇌ CMP + 2 H+ + 1,2-diacyl-sn-glycerol 3-phosphate in the cytosol. CDPdiacylglycerol phosphatidylhydrolase (EC 3.6.1.26), encoded by serm:CLM71_22735.
- Lecithin + H2O ⇌ H+ + Choline + 1,2-diacyl-sn-glycerol 3-phosphate in the cytosol. Phosphatidylcholine phosphatidohydrolase (EC 3.1.4.4), encoded by xtn:FD63_09840.
- CTP + 1,2-diacyl-sn-glycerol 3-phosphate ⇌ PPi + CDP-diacylglycerol in the cytosol. CTP:phosphatidate cytidyltransferase (EC 2.7.7.41), encoded by smar:SM39_3382.
- Glycerophosphocholine + H2O → Choline + H+ + Glycerol-3-phosphate in the cytosol. Sn-Glycero-3-Phosphocholine Glycerophosphohydrolase (EC 3.1.4.2, 3.1.4.46), encoded by slq:M495_01045 or pcaf:DSC91_004927.
- ps_BS + H+ ⇌ Phosphatidylethanolamine + CO2 in the cytosol. Phsophatidyl-L-serine carboxy-lyase (EC 4.1.1.65), encoded by lbi:LEPBI_I2554 or yen:YE0367 or tpar:AV541_04870.
- H2O + Phosphatidylethanolamine ⇌ L-2-Lysophosphatidylethanolamine + Carboxylic acid + H+ in the cytosol. Phosphatidylethanolamine 2-acylhydrolase (EC 3.1.1.4), encoded by raq:Rahaq2_4342.
- H2O + ps_BS ⇌ 2-Acyl-sn-glycero-3-phosphoserine + Carboxylic acid + H+ in the cytosol. Phosphatidylserine 1-acylhydrolase (EC 3.1.1.32), encoded by raq:Rahaq2_4342.
- H2O + Phosphatidylethanolamine ⇌ L-1-Lysophosphatidylethanolamine + Carboxylic acid + H+ in the cytosol. Phosphatidylethanolamine 1-acylhydrolase (EC 3.1.1.32), encoded by raq:Rahaq2_4342.
- S-Adenosyl-L-methionine + Phosphatidylethanolamine ⇌ Phosphatidyl-N-methylethanolamine + S-Adenosyl-homocysteine + H+ in the cytosol. S-Adenosyl-L-methionine:phosphatidylethanolamine N-methyltransferase (EC 2.1.1.17), encoded by ssal:SPISAL_03725.
- Phosphatidyl-N-dimethylethanolamine + S-Adenosyl-L-methionine ⇌ S-Adenosyl-homocysteine + H+ + Lecithin in the cytosol. S-Adenosyl-L-Methionine:Phosphatidyl-N-Dimethylethanolamine N-Methyltransferase (EC 2.1.1.71), encoded by ssal:SPISAL_03725.
- S-Adenosyl-L-methionine + Phosphatidyl-N-methylethanolamine ⇌ S-Adenosyl-homocysteine + H+ + Phosphatidyl-N-dimethylethanolamine in the cytosol. Phosphatidyl-N-Methylethanolamine N-Methyltransferase (EC 2.1.1.71), encoded by ssal:SPISAL_03725.
- H2O + Lecithin ⇌ 2-Lysolecithin + H+ + Fatty acid in the cytosol. Phosphatidylcholine 2-acylhydrolase (EC 3.1.1.4), encoded by raq:Rahaq2_4342.
- H2O + Lecithin ⇌ 3-Lysolecithin + H+ + Fatty acid in the cytosol. Phosphatidylcholine 1-acylhydrolase (EC 3.1.1.32), encoded by raq:Rahaq2_4342.